Pyridoxal 5'-phosphate biosynthesis in Georgenia subflava

Class: Cofactor biosynthesis. Proteins placed by automatic annotation (unreviewed entries).

Member: pyridoxal 5'-phosphate synthase (glutamine hydrolyzing) (EC 4.3.3.6). Genes: pdxS (GB881_11935, A0A6N7EK13)
  aldehydo-D-ribose 5-phosphate + D-glyceraldehyde 3-phosphate + L-glutamine = pyridoxal 5'-phosphate + L-glutamate + phosphate + 3 H2O + H(+) [RHEA:31507]
Member: pyridoxal 5'-phosphate synthase (glutamine hydrolyzing) (EC 4.3.3.6); glutaminase (EC 3.5.1.2). Genes: pdxT (GB881_11925, A0A6N7EHY5)
  aldehydo-D-ribose 5-phosphate + D-glyceraldehyde 3-phosphate + L-glutamine = pyridoxal 5'-phosphate + L-glutamate + phosphate + 3 H2O + H(+) [RHEA:31507]
  L-glutamine + H2O = L-glutamate + NH4(+) [RHEA:15889]
